Pyridoxine 5'-phosphate biosynthesis in Apibacter adventoris

Class: Cofactor biosynthesis. Proteins placed by automatic annotation (unreviewed entries).

Sub-pathway: pyridoxine 5'-phosphate from D-erythrose 4-phosphate
Step 3 of 5: phosphoserine transaminase (EC 2.6.1.52). Genes: serC (C4S77_08195, A0A2S8AB10)
  4-(phosphooxy)-L-threonine + 2-oxoglutarate = (R)-3-hydroxy-2-oxo-4-phosphooxybutanoate + L-glutamate [RHEA:16573]
  O-phospho-L-serine + 2-oxoglutarate = 3-phosphooxypyruvate + L-glutamate [RHEA:14329]
